One subsystem of EMBL GEMs Arcobacter skirrowii L403, a genome-scale metabolic model of Arcobacter skirrowii L403: 33 reactions and 29 genes.
The model file names no subsystems; reactions are grouped by the subsystem or pathway that their identifiers have in BiGG, VMH, KEGG or MetaCyc, so a group may be only a fragment of its pathway.

1. 2 Phosphoglycolate transport inout via proton symport
   H+ [extracellular space] + 2-Phosphoglycolate [extracellular space] ⇌ 2-Phosphoglycolate [cytosol] + H+ [cytosol]

2. 5 Methylthio D ribose transport inout via proton symport
   5-Methylthio-D-ribose [extracellular space] + H+ [extracellular space] ⇌ 5-Methylthio-D-ribose [cytosol] + H+ [cytosol]

3. Cadmium transport out via ABC system, EC 3.6.3.46
   ATP [cytosol] + Cadmium [cytosol] + H2O [cytosol] → ADP [cytosol] + H+ [cytosol] + Phosphate [cytosol] + Cadmium [extracellular space]
   Genes: WP_066408977.1

4. Citrate transport in via Ni complex
   Citrate [extracellular space] + H+ [extracellular space] + Nickel [extracellular space] → Citrate [cytosol] + H+ [cytosol] + Nickel [cytosol]

5. Cobalt (Co+2) transport via diffusion (extracellular to cytoplasm)
   Co2+ [cytosol] ⇌ Co2+ [extracellular space]
   Genes: WP_066407099.1

6. Chromate transport out via proton antiport
   H+ [extracellular space] + Chromate [cytosol] → H+ [cytosol] + Chromate [extracellular space]
   Genes: WP_066409532.1

7. Copper export via ATPase, EC 3.6.3.4
   ATP [cytosol] + Cu2+ [cytosol] + H2O [cytosol] → ADP [cytosol] + H+ [cytosol] + Phosphate [cytosol] + Cu2+ [extracellular space]
   Genes: WP_066407158.1

8. Cys Gly transport in via symport
   Cys-Gly [extracellular space] + H+ [extracellular space] → Cys-Gly [cytosol] + H+ [cytosol]

9. Iron (II) transport via ABC system
   ATP [cytosol] + H2O [cytosol] + Fe2+ [extracellular space] → ADP [cytosol] + Fe2+ [cytosol] + H+ [cytosol] + Phosphate [cytosol]
   Genes: WP_082950962.1

10. D galactose transport in via proton symport
   D-Galactose [extracellular space] + H+ [extracellular space] → D-Galactose [cytosol] + H+ [cytosol]

11. L glutamate transport via proton symport  reversible
   L-Glutamate [extracellular space] + H+ [extracellular space] ⇌ L-Glutamate [cytosol] + H+ [cytosol]
   Genes: WP_066162911.1

12. Na+/glutamate symport
   L-Glutamate [extracellular space] + Sodium [extracellular space] → L-Glutamate [cytosol] + Sodium [cytosol]
   Genes: WP_066162911.1

13. Hexadecanoate transport via proton symport
   H+ [periplasm] + Hexadecanoate (n-C16:0) [periplasm] → H+ [cytosol] + Hexadecanoate (n-C16:0) [cytosol]
   Genes: WP_066162997.1

14. Mercury transport
   Hg2+ [extracellular space] ⇌ Hg2+ [cytosol]
   Genes: WP_066408590.1

15. L isoleucine reversible transport via proton symport
   H+ [extracellular space] + L-Isoleucine [extracellular space] ⇌ H+ [cytosol] + L-Isoleucine [cytosol]
   Genes: WP_066408824.1 or (WP_066161586.1 and WP_066408957.1)

16. L leucine reversible transport via proton symport
   H+ [extracellular space] + L-Leucine [extracellular space] ⇌ H+ [cytosol] + L-Leucine [cytosol]
   Genes: WP_066408824.1 or (WP_066161586.1 and WP_066408957.1)

17. Magnesium transport in/out via permease (no H+)
   Magnesium [extracellular space] → Magnesium [cytosol]
   Genes: WP_066407099.1 or WP_066408400.1

18. Manganese transport via ABC system, EC 3.6.3.35
   ATP [cytosol] + H2O [cytosol] + Mn2+ [extracellular space] → ADP [cytosol] + H+ [cytosol] + Mn2+ [cytosol] + Phosphate [cytosol]
   Genes: WP_066408758.1 and WP_066409855.1 and WP_066409864.1

19. Molybdate transport via ABC system, EC 3.6.3.29
   ATP [cytosol] + H2O [cytosol] + Molybdate [extracellular space] → ADP [cytosol] + H+ [cytosol] + Molybdate [cytosol] + Phosphate [cytosol]
   Genes: WP_066352159.1 and WP_066409360.1 and WP_066409361.1 and WP_066409364.1

20. Ammonia ireversible transport (periplasm)
   H+ [periplasm] + Ammonium [periplasm] → H+ [cytosol] + Ammonium [cytosol]
   Genes: WP_066162967.1

21. O-antigen unit (O5) translocase
   H+ [periplasm] + Undecaprenyl diphosphate galactose-rhamnose-mannose-abequose-acetyl [cytosol] → H+ [cytosol] + Undecaprenyl diphosphate galactose-rhamnose-mannose-abequose-acetyl [periplasm]

22. O-antigen unit (O5) translocase
   Undecaprenyl diphosphate galactose-rhamnose-mannose-abequose-acetyl [periplasm] → Undecaprenyl diphosphate galactose-rhamnose-mannose-abequose-acetyl [extracellular space]

23. Octadecenoate transport via proton symport
   H+ [periplasm] + Octadecenoate (n-C18:1) [periplasm] → H+ [cytosol] + Octadecenoate (n-C18:1) [cytosol]

24. Phosphate transport via ABC system, EC 3.6.3.27
   ATP [cytosol] + H2O [cytosol] + Phosphate [extracellular space] → ADP [cytosol] + H+ [cytosol] + 2 Phosphate [cytosol]
   Genes: WP_066409271.1 or (WP_066407694.1 and WP_066407700.1 and WP_066409271.1) or (WP_066356515.1 and WP_066409271.1 and WP_066409275.1 and WP_082950998.1)

25. Phosphate transport in/out via three Na+ symporter
   3 Sodium [extracellular space] + Phosphate [extracellular space] → 3 Sodium [cytosol] + Phosphate [cytosol]
   Genes: WP_066408828.1

26. D O Phosphoserine transport inout via proton symport
   H+ [extracellular space] + D-O-Phosphoserine [extracellular space] ⇌ H+ [cytosol] + D-O-Phosphoserine [cytosol]

27. Sulfate transport in via proton symport
   H+ [extracellular space] + Sulfate [extracellular space] → H+ [cytosol] + Sulfate [cytosol]
   Genes: WP_066409684.1

28. Sulfur diffusion
   Sulfur [extracellular space] ⇌ Sulfur [cytosol]
   Genes: none (spontaneous)

29. Sulfate transport via ABC system, EC 3.6.3.25
   ATP [cytosol] + H2O [cytosol] + Sulfate [extracellular space] → ADP [cytosol] + H+ [cytosol] + Phosphate [cytosol] + Sulfate [cytosol]
   Genes: WP_066352159.1 and WP_066409360.1 and WP_066409361.1 and WP_066409364.1

30. Tartrate/succinate antiporter
   Succinate [cytosol] + L-tartrate [extracellular space] ⇌ L-tartrate [cytosol] + Succinate [extracellular space]
   Genes: WP_066409064.1

31. Thiosulfate transport via ABC system, EC 3.6.3.25
   ATP [cytosol] + H2O [cytosol] + Thiosulfate [extracellular space] → ADP [cytosol] + H+ [cytosol] + Phosphate [cytosol] + Thiosulfate [cytosol]
   Genes: WP_066352159.1 and WP_066409360.1 and WP_066409361.1 and WP_066409364.1

32. L valine reversible transport via proton symport
   H+ [extracellular space] + L-Valine [extracellular space] ⇌ H+ [cytosol] + L-Valine [cytosol]
   Genes: WP_066408824.1 or (WP_066161586.1 and WP_066408957.1)

33. Zinc transport via ABC system, EC 3.6.3.5
   ATP [cytosol] + H2O [cytosol] + Zinc [extracellular space] → ADP [cytosol] + H+ [cytosol] + Phosphate [cytosol] + Zinc [cytosol]
   Genes: WP_066408758.1 and WP_066409855.1 and WP_066409864.1

Subsystem: Transport